Organism: Brassica rapa
Source: MapMan bin assignment (PLAZA 5.0)

Outer envelope insertion system (4):
BraA08t34140Z BraA07t28154Z BraA01t00297Z BraA03t15425Z

Outer envelope TOC system (21):
BraA01t00577Z, BraA01t02526Z, BraA02t07304Z, BraA02t07467Z, BraA03t09573Z, BraA03t10073Z, BraA03t13206Z, BraA05t22117Z, BraA05t22118Z, BraA06t23640Z, BraA06t25157Z, BraA07t30338Z, BraA07t31985Z, BraA08t33785Z, BraA08t33786Z, BraA09t35846Z, BraA09t42222Z, BraA10t42382Z, BraA10t43731Z, BraA10t44039Z, BraA10t45159Z

Inner envelope TIC system (34):
BraSC143t45654Z, BraSC103t45415Z, BraA09t38335Z, BraA02t05337Z, BraA10t42811Z, BraA01t03257Z, BraA01t00473Z, BraSC59t46524Z, BraA08t35491Z, BraA10t44321Z, BraA09t35909Z, BraSC103t45439Z, BraA06t25096Z, BraA03t09413Z, BraSC179t45786Z, BraSC143t45643Z, BraA05t22148Z, BraA03t11910Z, BraSC25t45894Z, BraA03t15231Z, BraSC59t46563Z, BraSC138t45546Z, BraSC25t45893Z, BraA05t23140Z, BraA05t21908Z,
BraA01t01403Z, BraSC143t45672Z, BraA10t42613Z, BraSC103t45491Z, BraSC59t46556Z, BraA10t43904Z, BraA08t33584Z, BraA04t17575Z, BraA06t26072Z

Inner envelope Sec2 post-import insertion system (3):
BraA08t34819Z, BraA03t11033Z, BraA08t34374Z

Thylakoid membrane Sec1 system (3):
BraA03t12328Z, BraA07t27989Z, BraA01t02180Z

Thylakoid membrane Tat system (6):
BraA02t06246Z, BraA02t08175Z, BraA02t08810Z, BraA03t10859Z, BraA06t26722Z, BraA06t27340Z

Thylakoid membrane SRP insertion system (15):
BraA05t20892Z, BraA10t45262Z, BraA07t29004Z, BraA05t21713Z, BraA02t04793Z, BraA08t33877Z, BraA04t17753Z, BraA04t18864Z, BraA06t23490Z, BraA09t39389Z, BraA09t41055Z, BraA09t39388Z, BraA02t07117Z, BraA08t32533Z, BraA05t19543Z

MapMan bin: Protein translocation > chloroplast
Identifier: 23.1
Parent bin: Protein translocation
Child terms with annotated genes: Protein translocation > chloroplast > outer envelope insertion system (4); Protein translocation > chloroplast > outer envelope TOC translocation system (21); Protein translocation > chloroplast > inner envelope TIC translocation system (34); Protein translocation > chloroplast > inner envelope Sec2 post-import insertion system (3); Protein translocation > chloroplast > thylakoid membrane Sec1 translocation system (3); Protein translocation > chloroplast > thylakoid membrane Tat translocation system (6); Protein translocation > chloroplast > thylakoid membrane SRP insertion system (15)
